# 3 > 2 > 3 > 1 > 2

Organism: Solanum tuberosum
Source: MapMan bin assignment (Mercator4 v7, UniTato)

Genes assigned to this bin (1):
- Soltu.DM.09G030970

Identifier: 3.2.3.1.2
Parent bin: Carbohydrate metabolism > starch metabolism > degradation > phosphorylation
